Predicted complex BEND3-DOCK6-GTF3C6-KIF7 and others
Organism: Homo sapiens
Complex Portal accession: CPX-19316

Components:
- ZNF785 (Zinc finger protein 785, UniProt A8K8V0)
- KIF7 (Kinesin-like protein KIF7, UniProt Q2M1P5)
- BEND3 (BEN domain-containing protein 3, UniProt Q5T5X7)
- GTF3C6 (General transcription factor 3C polypeptide 6, UniProt Q969F1)
- DOCK6 (Dedicator of cytokinesis protein 6, UniProt Q96HP0)
- PDZRN3 (E3 ubiquitin-protein ligase PDZRN3, UniProt Q9UPQ7)

hu.MAP: huMAP3_08274.1
Evidence: machine learning method evidence used in automatic assertion (ECO:0008004)